MapMan bin: Protein biosynthesis > cytosolic ribosome > large subunit (LSU) > LSU processome component > RSA4 assembly factor (NLE)
Species: Ostreococcus lucimarinus
Database: MapMan bin assignment (Mercator4 X4, Ensembl Plants 39)
Identifier: 17.1.1.2.12
Parent bin: Protein biosynthesis > cytosolic ribosome > large subunit (LSU) > LSU processome component

Genes assigned to this bin (1):
- OSTLU_41794 (predicted protein)
